Pathway: Nucleotide excision repair - Xenorhabdus griffiniae
KEGG pathway xgr03420
Organism: Xenorhabdus griffiniae (Prokaryotes > Bacteria > Enterobacteria > Xenorhabdus)
Derived from the reference map by orthology, which does not show that the pathway is active here.
Only part of this genome's gene assignments is listed here.
Class: Genetic Information Processing > Replication and repair

[Genes]
  ligB (QL128_00985): NAD-dependent DNA ligase LigB [K01972; EC 6.5.1.2]
  ligA (QL128_06645): NAD-dependent DNA ligase LigA [K01972; EC 6.5.1.2]
  polA (QL128_01535): DNA polymerase I [K02335; EC 2.7.7.7]
  uvrD (QL128_19570): DNA helicase II [K03657; EC 5.6.2.4]
  uvrA (QL128_03485): excinuclease ABC subunit UvrA [K03701]
  uvrB (QL128_13195): excinuclease ABC subunit UvrB [K03702]
  uvrC (QL128_08900): excinuclease ABC subunit UvrC [K03703]
  mfd (QL128_07710): transcription-repair coupling factor [K03723; EC 5.6.2.4]
